PIK3R3
Organism: Homo sapiens
Modification: phosphorylation
Evidence: text mining, prediction, high-throughput screens or automatic expansion of pathway diagrams; not curated as such by hand; the effect may be indirect
Protein name: Phosphatidylinositol 3-kinase regulatory subunit gamma

Proteins and sites reported downstream:
RELA: Ser536 [REACH; PMID 26587973]